Organism: Selaginella moellendorffii
Source: MapMan bin assignment (PLAZA 5.0)

Genes assigned to this bin (2):
- SMO351G0355
- SMO365G0056

MapMan bin: Chromatin organisation > histone chaperone activities > HIRA histone chaperone complex > component CABIN1
Identifier: 12.2.3.3
Parent bin: Chromatin organisation > histone chaperone activities > HIRA histone chaperone complex
